MapMan bin: Coenzyme metabolism > coenzyme A biosynthesis > pantothenate biosynthesis > pantoate:beta-alanine ligase
Species: Schrenkiella parvula
Database: MapMan bin assignment (PLAZA 5.0)
Identifier: 7.4.1.2
Parent bin: Coenzyme metabolism > coenzyme A biosynthesis > pantothenate biosynthesis

Genes assigned to this bin (1):
- Sp2g19240
